MapMan bin: Cell cycle organisation > mitosis and meiosis > sister chromatid separation > cohesin dissociation > centromeric cohesion protection factor (SGO)
Species: Avicennia marina
Database: MapMan bin assignment (PLAZA 5.0)
Identifier: 13.3.4.4.2
Parent bin: Cell cycle organisation > mitosis and meiosis > sister chromatid separation > cohesin dissociation

Genes assigned to this bin (4):
MSTRG.9139, MSTRG.8123, MSTRG.12339, MSTRG.17763
